# Epha4
Organism: Mus musculus (translated from human by orthology)
Modification: phosphorylation
Protein name: Ephrin type-A receptor 4

Substrates and sites (the sources may list a subunit or partner of the modifying enzyme):
- Epha4: Tyr596 [HPRD, KEA, PhosphoSite, SIGNOR, phosphoELM; PMID 11136979, 8622893]; Tyr602 [HPRD, KEA, PhosphoSite, RLIMS-P, SIGNOR, phosphoELM; PMID 11136979, 8622893]; Tyr779 [PhosphoSite]; Tyr928 [KEA, PhosphoSite; PMID 14742708]
- Ngef: Tyr177 [PhosphoSite]